# Protein biosynthesis > ribosome biogenesis > large ribosomal subunit (LSU) > LSU processome > pre-60S ribosomal subunit nuclear export > NOC export complexes > component NOC1/SWA2

Organism: Cenchrus purpureus
Source: MapMan bin assignment (PLAZA 5.0)

Genes assigned to this bin (3):
- GWHGAORA008481
- GWHGAORA019687
- GWHGAORA008461

Identifier: 17.1.2.2.2.1.1
Parent bin: Protein biosynthesis > ribosome biogenesis > large ribosomal subunit (LSU) > LSU processome > pre-60S ribosomal subunit nuclear export > NOC export complexes
